Gemmobacter-aquarius (paromita98/RECONSTRUCTION-OF-GENOME-SCALE-METABOLIC-MODEL): arsenate detoxification I
Organism: Paragemmobacter aquarius
3 reactions and 19 genes.

1. ATP phosphohydrolase (protein-secreting) (rxn00062_c0), EC 7.1.2.2, 3.6.3.14
   H2O + ATP → Phosphate + H+ + ADP  (cytosol)
   Genes: NZ_CP028918_1_3313192_3311657 or NZ_CP028918_1_2330480_2329434 or NZ_CP028918_1_2376859_2375867 or NZ_CP028918_1_2503734_2502805 or NZ_CP028918_1_2524632_2525717 or NZ_CP028918_1_469395_470141 or NZ_CP028918_1_719633_720517 or NZ_CP028919_1_178914_180533
   KEGG R00086; MetaNetX MNXR96131

2. phosphate-transporting ATPase (rxn05145_c0), EC 3.6.3.27, 3.A.1.7.-, 7.3.2.1
   H2O [cytosol] + ATP [cytosol] + Phosphate [extracellular space] → 2 Phosphate [cytosol] + H+ [cytosol] + ADP [cytosol]
   Genes: NZ_CP028918_1_1634859_1633861 or NZ_CP028918_1_469395_470141 or NZ_CP028918_1_710068_708410
   MetaNetX MNXR102870

3. ATP phosphohydrolase (ferric-ion-transporting) (rxn05195_c0), EC 3.6.3.30, 7.2.2.e
   H2O [cytosol] + ATP [cytosol] + fe3 [extracellular space] → Phosphate [cytosol] + H+ [cytosol] + fe3 [cytosol] + ADP [cytosol]
   Genes: NZ_CP028918_1_1199357_1200613 or NZ_CP028918_1_1221109_1221936 or NZ_CP028918_1_1860281_1857909 or NZ_CP028918_1_2053715_2052111 or NZ_CP028918_1_2310734_2309019 or NZ_CP028918_1_2709529_2707739 or NZ_CP028918_1_3391692_3391132 or NZ_CP028918_1_880116_879403 or NZ_CP028920_1_152292_153194
   MetaNetX MNXR99525